# Lysine degradation - Flavivirga abyssicola
KEGG pathway fay00310
Organism: Flavivirga abyssicola (Prokaryotes > Bacteria > Bacteroidota > Flavivirga)
Derived from the reference map by orthology, which does not show that the pathway is active here.
Class: Metabolism > Amino acid metabolism

Reactions
  5-Oxopentanoate <=> Glutarate. 5-Oxopentanoate + NAD+ + H2O <=> Glutarate + NADH + H+ (R02401, EC 1.2.1.20). Catalysed by succinate-semialdehyde dehydrogenase / glutarate-semialdehyde dehydrogenase: Q4Q34_01600.
  Glutaryl-CoA => Crotonoyl-CoA. Glutaryl-CoA + Electron-transferring flavoprotein <=> Crotonoyl-CoA + Reduced electron-transferring flavoprotein + CO2 (R02488, EC 1.3.8.6). Catalysed by glutaryl-CoA dehydrogenase: Q4Q34_05080.
  Acetoacetyl-CoA => Acetyl-CoA. 2 Acetyl-CoA <=> CoA + Acetoacetyl-CoA (R00238, EC 2.3.1.9). Catalysed by acetyl-CoA C-acetyltransferase: Q4Q34_15145.
  L-2-Aminoadipate 6-semialdehyde <=> L-2-Aminoadipate (R13037). Catalysed by L-aminoadipate-semialdehyde dehydrogenase: Q4Q34_08335.
  [Dihydrolipoyllysine-residue succinyltransferase] S-glutaryldihydrolipoyllysine => Glutaryl-CoA. Glutaryl-CoA + Enzyme N6-(dihydrolipoyl)lysine <=> CoA + [Dihydrolipoyllysine-residue succinyltransferase] S-glutaryldihydrolipoyllysine (R02571, EC 2.3.1.61). Catalysed by 2-oxoglutarate dehydrogenase E2 component (dihydrolipoamide succinyltransferase): Q4Q34_01300, odhB (Q4Q34_09320).
  Enzyme N6-(dihydrolipoyl)lysine => Enzyme N6-(lipoyl)lysine. Enzyme N6-(dihydrolipoyl)lysine + NAD+ <=> Enzyme N6-(lipoyl)lysine + NADH + H+ (R07618, EC 1.8.1.4). Catalysed by dihydrolipoyl dehydrogenase: lpdA (Q4Q34_15060), lpdA (Q4Q34_19000).
  4-Trimethylammoniobutanal => 4-Trimethylammoniobutanoate. 4-Trimethylammoniobutanal + NAD+ + H2O <=> 4-Trimethylammoniobutanoate + NADH + H+ (R03283, EC 1.2.1.3). Catalysed by aldehyde dehydrogenase (NAD+): Q4Q34_15880.
